Base excision repair - Bacillus freudenreichii
KEGG pathway bfd03410
Organism: Bacillus freudenreichii (Prokaryotes > Bacteria > Bacilli > Bacillus)
Projected from a reference pathway through KEGG orthologs, so not all of it need apply to this organism.
Class: Genetic Information Processing > Replication and repair

Base excision repair (BER) is the predominant DNA damage repair pathway for the processing of small base lesions, derived from oxidation and alkylation damages. BER is normally defined as DNA repair initiated by lesion-specific DNA glycosylases and completed by either of the two sub-pathways: short-patch BER where only one nucleotide is replaced and long-patch BER where 2-13 nucleotides are replaced. Each sub-pathway of BER relies on the formation of protein complexes that assemble at the site of the DNA lesion and facilitate repair in a coordinated fashion. This process of complex formation appears to provide an increase in specificity and efficiency to the BER pathway, thereby facilitating the maintenance of genome integrity by preventing the accumulation of highly toxic repair intermediates.

Genes:
* nth (NCTC4823_02059): DNA-(apurinic or apyrimidinic site) lyase [K10773; EC 3.2.2.-, 4.2.99.18]
* ung (NCTC4823_00385): uracil-DNA glycosylase [K03648; EC 3.2.2.27]
* mutY (NCTC4823_02972): A/G-specific adenine glycosylase [K03575; EC 3.2.2.31]
* yxlJ (NCTC4823_03075): 3-methyladenine DNA glycosylase [K03652; EC 3.2.2.21]
* mutM_1 (NCTC4823_01378): formamidopyrimidine-DNA glycosylase [K10563; EC 3.2.2.23, 4.2.99.18]
* mutM_2 (NCTC4823_01660): Formamidopyrimidine-DNA glycosylase catalytic domain-containing protein [K10563; EC 3.2.2.23, 4.2.99.18]
* yfjP (NCTC4823_02982): DNA-3-methyladenine glycosylase II [K01247; EC 3.2.2.21]
* mug (NCTC4823_02239): mismatch-specific thymine-DNA glycosylate (mug) family protein [K03649; EC 3.2.2.28]
* NCTC4823_00088: phage SPO1 DNA polymerase-like protein [K21929; EC 3.2.2.27]
* exoA_1 (NCTC4823_01530): exodeoxyribonuclease III [K01142; EC 3.1.11.2]
* nfo_1 (NCTC4823_01661): endonuclease IV [K01151; EC 3.1.21.2]
* nfo_2 (NCTC4823_01828): endonuclease IV [K01151; EC 3.1.21.2]
* polA (NCTC4823_01376): DNA polymerase I [K02335; EC 2.7.7.7]
* recJ (NCTC4823_01718): single-stranded-DNA-specific exonuclease RecJ [K07462; EC 3.1.-.-]
* ligA (NCTC4823_03278): DNA ligase, NAD-dependent [K01972; EC 6.5.1.2]
